4 hydroxyphenylacetate catabolism in Halarsenatibacter silvermanii SLAS 1
Subsystem of EMBL GEMs Halarsenatibacter silvermanii SLAS 1, a genome-scale metabolic model of Halarsenatibacter silvermanii SLAS 1. It holds 6 reactions and 6 genes.
The model file names no subsystems; reactions are grouped by the subsystem or pathway that their identifiers have in BiGG, VMH, KEGG or MetaCyc, so a group may be only a fragment of its pathway.

reaction | equation | compartment | EC | gene rule | PMID
4HOXPACMOF: 4 hydroxyphenylacetate 3 monooxygenase FADH2 | Flavin adenine dinucleotide reduced + O2 + 4-Hydroxyphenylacetate → Flavin adenine dinucleotide oxidized + H2O + 3-4-Dihydroxyphenylacetate | cytosol | 1.14.14.9 | - | -
DHPDO: 3 4 dihydroxyphenylacetate 2 3 dioxygenase | O2 + 3-4-Dihydroxyphenylacetate → H+ + 2-Hydroxy-5-carboxymethylmuconate-Semialdehyde | cytosol | 1.13.11.15 | WP_089757539.1 | -
CMHMI: 5 carboxymethyl 2 hydroxymuconate delta isomerase | 5-Carboxymethyl-2-hydroxymuconate → 5-Carboxy-2-oxohept-3-enedioate | cytosol | 5.3.3.10 | - | -
OPTCCL: 5 carboxy 2 oxohept 3 enedioate decarboxylation | H+ + 5-Carboxy-2-oxohept-3-enedioate → CO2 + 2-Hydroxyhepta-2-4-dienedioate | cytosol | - | WP_089759367.1 or WP_089760584.1 | -
2HH24DDH: 2hh24dd hydratase | H2O + 2-Hydroxyhepta-2-4-dienedioate → 4-Hydroxy-2-ketopimelate | cytosol | - | WP_089760103.1 or WP_089761207.1 | -
4H2KPILY: 4h2kpi Lyase | 4-Hydroxy-2-ketopimelate → Pyruvate + Succinic semialdehyde | cytosol | 4.1.2.52 | WP_089762039.1 | -

Genes: WP_089760103.1, WP_089761207.1, WP_089762039.1, WP_089757539.1, WP_089759367.1, WP_089760584.1